# Propanoate metabolism - Sporolactobacillus terrae
KEGG pathway stea00640
Organism: Sporolactobacillus terrae (Prokaryotes > Bacteria > Bacilli > Sporolactobacillus)
The steps and any description are KEGG's general ones. This genome's genes are matched to them by orthology.
Class: Metabolism > Carbohydrate metabolism

Reactions:
* Oxaloacetate + Propanoyl-CoA <=> 2-Methylcitrate. 2-Methylcitrate + CoA <=> Propanoyl-CoA + Oxaloacetate + H2O (R00931, EC 2.3.3.5). Catalysed by 2-methylcitrate synthase: C0679_10420.
* (Z)-But-2-ene-1,2,3-tricarboxylate <=> (2S,3R)-3-Hydroxybutane-1,2,3-tricarboxylate. (2S,3R)-3-Hydroxybutane-1,2,3-tricarboxylate <=> (Z)-But-2-ene-1,2,3-tricarboxylate + H2O (R04425, EC 4.2.1.99). Catalysed by aconitate hydratase A / 2-methylisocitrate dehydratase: acnA (C0679_07440).
* Propanoyl-CoA <=> Propionyladenylate. Propionyladenylate + CoA <=> AMP + Propanoyl-CoA (R00926, EC 6.2.1.1). Catalysed by acetyl-CoA synthetase: C0679_07820.
* Propionyladenylate <=> Propanoate. ATP + Propanoate <=> Diphosphate + Propionyladenylate (R01354, EC 6.2.1.1). Catalysed by acetyl-CoA synthetase: C0679_07820.
* Propanoyl phosphate <=> Propanoyl-CoA. Propanoyl-CoA + Orthophosphate <=> Propanoyl phosphate + CoA (R00921, EC 2.3.1.8). Catalysed by phosphate acetyltransferase: pta (C0679_14530).
* 2-Oxobutanoate <=> Propanoyl-CoA. 2-Oxobutanoate + CoA <=> Propanoyl-CoA + Formate (R06987, EC 2.3.1.54). Catalysed by formate C-acetyltransferase: C0679_11030.
* Thiamin diphosphate + 2-Oxobutanoate => 2-(alpha-Hydroxypropyl)thiamine diphosphate. 2-Oxobutanoate + Thiamin diphosphate <=> 2-(alpha-Hydroxypropyl)thiamine diphosphate + CO2 (R10996, EC 1.2.4.4). Catalysed by 2-oxoisovalerate dehydrogenase E1 component subunit alpha: C0679_08590; 2-oxoisovalerate dehydrogenase E1 component subunit beta: C0679_08585.
* 2-(alpha-Hydroxypropyl)thiamine diphosphate + Enzyme N6-(lipoyl)lysine <=> Enzyme N6-(S-propyldihydrolipoyl)lysine + Thiamin diphosphate (R10997, EC 1.2.4.4). Catalysed by 2-oxoisovalerate dehydrogenase E1 component subunit alpha: C0679_08590; 2-oxoisovalerate dehydrogenase E1 component subunit beta: C0679_08585.
* Enzyme N6-(S-propyldihydrolipoyl)lysine => Enzyme N6-(dihydrolipoyl)lysine + Propanoyl-CoA. Propanoyl-CoA + Enzyme N6-(dihydrolipoyl)lysine <=> CoA + Enzyme N6-(S-propyldihydrolipoyl)lysine (R10998, EC 2.3.1.168). Catalysed by 2-oxoisovalerate dehydrogenase E2 component (dihydrolipoyl transacylase): C0679_08580.
* Enzyme N6-(dihydrolipoyl)lysine => Enzyme N6-(lipoyl)lysine. Enzyme N6-(dihydrolipoyl)lysine + NAD+ <=> Enzyme N6-(lipoyl)lysine + NADH + H+ (R07618, EC 1.8.1.4). Catalysed by dihydrolipoyl dehydrogenase: lpdA (C0679_06120), lpdA (C0679_08595).
* Propanoate <=> Propanoyl phosphate. ATP + Propanoate <=> ADP + Propanoyl phosphate (R01353, EC 2.7.2.1). Catalysed by acetate kinase: C0679_10485.
* Propenoyl-CoA => Propanoyl-CoA. Propanoyl-CoA + NADP+ <=> Propenoyl-CoA + NADPH + H+ (R00919, EC 1.3.1.-). Catalysed by acrylyl-CoA reductase (NADPH): C0679_15290.
* beta-Alanine <=> 3-Oxopropanoate. beta-Alanine + 2-Oxoglutarate <=> 3-Oxopropanoate + L-Glutamate (R00908, EC 2.6.1.120, 2.6.1.19). Catalysed by 4-aminobutyrate aminotransferase: C0679_03130, C0679_13975; 4-aminobutyrate aminotransferase / (S)-3-amino-2-methylpropionate transaminase / 5-aminovalerate transaminase: C0679_03900; beta-alanine---2-oxoglutarate transaminase: C0679_03165.
* Acetyl-CoA => Malonyl-CoA. ATP + Acetyl-CoA + HCO3- <=> ADP + Orthophosphate + Malonyl-CoA (R00742, EC 6.4.1.2). Catalysed by acetyl-CoA carboxylase, biotin carboxylase subunit: accC (C0679_08855); acetyl-CoA carboxylase carboxyl transferase subunit alpha: C0679_10450; acetyl-CoA carboxylase carboxyl transferase subunit beta: C0679_10455; acetyl-CoA carboxylase biotin carboxyl carrier protein: accB (C0679_08860).
* 2-Hydroxybutanoic acid <=> 2-Oxobutanoate. 2-Hydroxybutanoic acid + NAD+ <=> 2-Oxobutanoate + NADH + H+ (R01000, EC 1.1.1.27). Catalysed by L-lactate dehydrogenase: C0679_12530, C0679_12930.
* Glycerone phosphate => Methylglyoxal. Glycerone phosphate <=> Methylglyoxal + Orthophosphate (R01016, EC 4.2.3.3). Catalysed by methylglyoxal synthase: mgsA (C0679_07920).
* Hydroxyacetone => Propane-1,2-diol. Propane-1,2-diol + NAD+ <=> Hydroxyacetone + NADH + H+ (R10717, EC 1.1.1.6). Catalysed by glycerol dehydrogenase: C0679_11455, C0679_14045.
* (S)-Lactaldehyde <=> Methylglyoxal. (S)-Lactaldehyde + NADP+ <=> Methylglyoxal + NADPH + H+ (R02260, EC 1.1.1.283). Catalysed by methylglyoxal/glyoxal reductase: C0679_02070.
* (S)-Lactaldehyde <=> Methylglyoxal. (S)-Lactaldehyde + NAD+ <=> Methylglyoxal + NADH + H+ (R10715, EC 1.1.1.6). Catalysed by glycerol dehydrogenase: C0679_11455, C0679_14045.

Compounds on the reference map, across all species:
Acetyl-CoA; Succinate; Thiamin diphosphate; Malonyl-CoA; Succinyl-CoA; beta-Alanine; Propanoyl-CoA; 2-Oxobutanoate; Glycerone phosphate; Propanoate; (S)-Lactate; 3-Oxopropanoate; (S)-Lactaldehyde; Propanal; Acrylic acid; Methylglyoxal; Propane-1,2-diol; (S)-Methylmalonyl-CoA; Propynoate; Lactoyl-CoA; Propenoyl-CoA; 3-Hydroxypropanoate; (R)-Methylmalonyl-CoA; Methylmalonate; 2-Methylcitrate; beta-Alanyl-CoA; Propanoyl phosphate; (Z)-But-2-ene-1,2,3-tricarboxylate; (2S,3R)-3-Hydroxybutane-1,2,3-tricarboxylate; Hydroxyacetone; 3-Hydroxypropionyl-CoA; Propane-1-ol; Propionyladenylate; 2-Hydroxybutanoic acid; 3-Oxopropionyl-CoA; (S)-Methylmalonate semialdehyde; Enzyme N6-(lipoyl)lysine; Enzyme N6-(dihydrolipoyl)lysine; 2-(alpha-Hydroxypropyl)thiamine diphosphate; Enzyme N6-(S-propyldihydrolipoyl)lysine; 2-Methyl-trans-aconitate

Related pathways:
* Glycolysis / Gluconeogenesis; Citrate cycle (TCA cycle); Glycine, serine and threonine metabolism; Cysteine and methionine metabolism; Valine, leucine and isoleucine degradation; beta-Alanine metabolism; Pyruvate metabolism; C5-Branched dibasic acid metabolism; Pantothenate and CoA biosynthesis
